Spermidine biosynthesis in Paenibacillus ginsengarvi

Class: Amine and polyamine biosynthesis. Proteins placed by automatic annotation (unreviewed entries).

Sub-pathway: spermidine from putrescine
Step 1 of 1: spermidine synthase (EC 2.5.1.16). Genes: speE (D7M11_05130, A0A3B0CN94)
  S-adenosyl 3-(methylsulfanyl)propylamine + putrescine = S-methyl-5'-thioadenosine + spermidine + H(+) [RHEA:12721]
